D-ribose degradation in Companilactobacillus bobalius DSM 19674

Class: Carbohydrate metabolism. Proteins placed by automatic annotation (unreviewed entries).

Sub-pathway: D-ribose 5-phosphate from beta-D-ribopyranose
Step 1 of 2: D-ribose pyranase (EC 5.4.99.62). Genes: rbsD (FC78_GL001890, A0A0R1KSL4)
  beta-D-ribopyranose = beta-D-ribofuranose [RHEA:25432]
Step 2 of 2: ribokinase (EC 2.7.1.15). Genes: rbsK (FC78_GL001894, A0A0R1KHZ3), rbsK (FC78_GL002541, A0A0R1KLS2)
  D-ribose + ATP = D-ribose 5-phosphate + ADP + H(+) [RHEA:13697]
